# Fructose and mannose metabolism - Deefgea piscis
KEGG pathway dee00051
Organism: Deefgea piscis (Prokaryotes > Bacteria > Betaproteobacteria > Deefgea)
The steps and any description are KEGG's general ones. This genome's genes are matched to them by orthology.
Class: Metabolism > Carbohydrate metabolism

## Reactions
  D-Mannose 6-phosphate <=> D-Mannose 1-phosphate (R01818, EC 5.4.2.8). Catalysed by phosphomannomutase / phosphoglucomutase: HQN60_05890.
  D-Fructose => D-Fructose 6-phosphate. ATP + D-Fructose <=> ADP + D-Fructose 6-phosphate (R00760, EC 2.7.1.4). Catalysed by fructokinase: HQN60_10145.
  D-Fructose 1,6-bisphosphate => D-Fructose 6-phosphate. D-Fructose 1,6-bisphosphate + H2O <=> D-Fructose 6-phosphate + Orthophosphate (R00762, EC 3.1.3.11). Catalysed by fructose-1,6-bisphosphatase I: HQN60_11920.
  D-Fructose 1,6-bisphosphate <=> D-Glyceraldehyde 3-phosphate. D-Fructose 1,6-bisphosphate <=> Glycerone phosphate + D-Glyceraldehyde 3-phosphate (R01068, EC 4.1.2.13). Catalysed by fructose-bisphosphate aldolase, class II: HQN60_10875.
  D-Glyceraldehyde 3-phosphate <=> Glycerone phosphate (R01015, EC 5.3.1.1). Catalysed by triosephosphate isomerase (TIM): tpiA (HQN60_11400), HQN60_11925.
  D-Fructose 1-phosphate <=> Glycerone phosphate + D-Glyceraldehyde (R02568, EC 4.1.2.13). Catalysed by fructose-bisphosphate aldolase, class II: HQN60_10875.
  D-Mannose => D-Mannose 6-phosphate. Protein N(pi)-phospho-L-histidine + D-Mannose <=> Protein histidine + D-Mannose 6-phosphate (R02630, EC 2.7.1.191). Catalysed by mannose PTS system EIIA component: HQN60_05400.
  D-Mannitol 1-phosphate <=> Mannitol. D-Mannitol 1-phosphate + H2O <=> Mannitol + Orthophosphate (R02167, EC 3.1.3.22). Catalysed by mannitol-1-/sugar-/sorbitol-6-phosphatase: HQN60_14280.

## Other genes on the map
  HQN60_10150: AGE family epimerase/isomerase [K29027; EC 5.3.1.7]
